Mycoplasmopsis bovis 16M
========================

Carbohydrate-active enzymes of this genome, by CAZy family (locus or protein name [GenBank protein]).
Taxonomy ID: 28903
Lineage: cellular organisms; Bacteria; Bacillati; Mycoplasmatota; Mycoplasmoidales; Metamycoplasmataceae; Mycoplasmopsis
GlycosylTransferases (GT) in 1 proteins

GT2 (1): E5H33_00325 [QCA29766.1]